Organism: Chenopodium quinoa
Source: MapMan bin assignment (MapMan store resource 546)

Sphingoid kinase (2):
aur62005937-ra, aur62028126-ra

Sphingoid kinase (2):
aur62004401-ra, aur62022607-ra

Sphingoid phosphatase (2):
aur62015294-ra, aur62032743-ra

Lyase (2):
aur62028902-ra aur62005648-ra

MapMan bin: Lipid metabolism > sphingolipid metabolism > sphingolipid phosphorylation > long-chain base phosphate metabolism
Identifier: 5.4.5.3
Parent bin: Lipid metabolism > sphingolipid metabolism > sphingolipid phosphorylation
Child terms with annotated genes: Lipid metabolism > sphingolipid metabolism > sphingolipid phosphorylation > long-chain base phosphate metabolism > sphingoid long-chain base kinase (LCBK1) (2); Lipid metabolism > sphingolipid metabolism > sphingolipid phosphorylation > long-chain base phosphate metabolism > sphingoid long-chain base kinase (LCBK2) (2); Lipid metabolism > sphingolipid metabolism > sphingolipid phosphorylation > long-chain base phosphate metabolism > sphingoid long-chain base phosphate phosphatase (SPP1) (2); Lipid metabolism > sphingolipid metabolism > sphingolipid phosphorylation > long-chain base phosphate metabolism > sphingosine-1-phosphate lyase (DPL1) (2)
